Glycerol degradation via glycerol kinase pathway in Clostridium paraputrificum

Class: Polyol metabolism. Proteins placed by automatic annotation (unreviewed entries).

Sub-pathway: sn-glycerol 3-phosphate from glycerol
Step 1 of 1: glycerol kinase (EC 2.7.1.30). Genes: glpK (CP373A1_07280, A0A174VMZ8)
  glycerol + ATP = sn-glycerol 3-phosphate + ADP + H(+) [RHEA:21644]
